2763667.3 (emmamglass/ProbioticsAndWomensHealth): Inositol phosphate metabolism
Organism: Wansuia hejianensis
7 reactions and 12 genes.
The model file names no subsystems; reactions are grouped by the subsystem or pathway that their identifiers have in BiGG, VMH, KEGG or MetaCyc, so a group may be only a fragment of its pathway.
Identifiers like rhg:EXZ61_05065 are KEGG genes, often of other species, which seem to stand in for this genome's matching genes.

- (+)-chiro-inositol + NAD <-> (2R,3R,4S,5S,6R)-2,3,4,5,6-pentahydroxycyclohexanone + NADH + H+ in the cytosol. D-Chiro-Inositol:Nad+ Oxidoreductase (EC 1.1.1.18, 1.1.1.369), encoded by rhg:EXZ61_05065 or msv:Mesil_2654 or arf:AR1Y2_0342 or mup:A0256_12720 or acac:EYQ97_12205 or tvu:AB849_001100.
- scyllo-Inositol + NAD <-> NADH + H+ + 2-Inosose in the cytosol. Scyllo-Inositol:Nad+ Oxidoreductase (EC 1.1.1.-, 1.1.1.370), encoded by mhd:Marky_0949.
- NADP + scyllo-Inositol <-> NADPH + H+ + 2-Inosose in the cytosol. scyllo-inositol:NADP+ oxidoreductase (EC 1.1.1.-, 1.1.1.371), encoded by oih:OB2696 or run:DR864_05765.
- 2-Inosose -> DKDI + H2O in the cytosol. 2,4,6/3,5-Pentahydroxycyclohexanone hydro-lyase (EC 4.2.1.44), encoded by jeo:JMA_08630.
- Inositol 1-phosphate + H2O -> Phosphate + L-Inositol in the cytosol. 1D-myo-Inositol 1-phosphate phosphohydrolase (EC 3.1.3.25), encoded by cbol:CGC65_18265.
- Inositol 4-phosphate + H2O -> Phosphate + L-Inositol in the cytosol. 1D-myo-Inositol 4-phosphate phosphohydrolase (EC 3.1.3.25), encoded by cbol:CGC65_18265.
- 5-Dehydro-2-deoxy-D-gluconate + ATP <-> DKHP + ADP + H+ in the cytosol. ATP:5-dehydro-2-deoxy-D-gluconate 6-phosphotransferase (EC 2.7.1.92), encoded by lacy:A4V08_03095.